7,8-dihydroneopterin triphosphate biosynthesis in Thermodesulfobacterium commune DSM 2178

Class: Cofactor biosynthesis. Proteins placed by automatic annotation (unreviewed entries).

Sub-pathway: 7,8-dihydroneopterin triphosphate from GTP
Step 1 of 1: GTP cyclohydrolase I (EC 3.5.4.16). Genes: folE2 (HL41_07610, A0A075WUE9)
  GTP + H2O = 7,8-dihydroneopterin 3'-triphosphate + formate + H(+) [RHEA:17473]
